# Anoxybacillus flavithermus ABF1

Carbohydrate-active enzymes of this genome, by CAZy family (locus or protein name [GenBank protein]).
Taxonomy ID: 33934
Lineage: cellular organisms; Bacteria; Bacillati; Bacillota; Bacilli; Caryophanales; Anoxybacillaceae; Anoxybacillus
Glycoside Hydrolases (GH) in 19 proteins; GlycosylTransferases (GT) in 22 proteins; Carbohydrate Esterases (CE) in 6 proteins; Carbohydrate-Binding Modules (CBM) in 14 proteins

GH1
  L0P96_13085 [XWN52071.1]
  L0P96_11385 [XWN51785.1]
GH4
  L0P96_13060 [XWN52066.1]
GH13
  L0P96_07825 (TreC) [XWN51144.1]
  L0P96_02505 [XWN52829.1]
  L0P96_02070 [XWN52762.1]
  L0P96_02750 [XWN52874.1]
  L0P96_08345 [XWN51237.1]
GH13+CBM20
  L0P96_11420 (AmyS) [XWN51792.1]
GH23
  L0P96_10730 [XWN51668.1]
GH31
  L0P96_02065 [XWN52761.1]
GH32
  L0P96_11795 [XWN51857.1]
GH36
  L0P96_05740 [XWN53400.1]
GH42
  L0P96_05715 (fragment) [XWN53396.1]
GH65
  L0P96_06415 [XWN53522.1]
GT2
  L0P96_04760 [XWN53225.1]
  L0P96_13030 [XWN52060.1]
  L0P96_06855 [XWN53791.1]
  L0P96_13020 [XWN52058.1]
  L0P96_06345 [XWN53508.1]
GT4
  L0P96_01085 (BshA) [XWN52585.1]
  L0P96_10650 [XWN51653.1]
  L0P96_06325 [XWN53505.1]
  L0P96_13690 [XWN52166.1]
  L0P96_09140 [XWN51383.1]
  L0P96_13695 [XWN52167.1]
GT5
  L0P96_09505 (GlgA) [XWN51450.1]
GT26
  L0P96_03330 [XWN52981.1]
GT28
  L0P96_03725 (MurG) [XWN53052.1]
  L0P96_04110 [XWN53113.1]
GT35
  L0P96_09500 [XWN51449.1]
GT51
  L0P96_01160 [XWN52598.1]
  L0P96_02970 [XWN52917.1]
  L0P96_08265 [XWN51222.1]
GT119
  L0P96_10695 [XWN51661.1]
  L0P96_03940 [XWN53093.1]
  L0P96_03730 (SpovE) [XWN53053.1]
CE4
  L0P96_06595 (PdaA) [XWN53785.1]
  L0P96_05670 (PdaB) [XWN53771.1]
  L0P96_04120 (fragment) [XWN53115.1]
  L0P96_01710 [XWN52697.1]
  L0P96_11810 [XWN51860.1]
CE14
  L0P96_01080 (Bshb1) [XWN53708.1]
CBM34+GH13
  L0P96_02090 [XWN52766.1]
CBM48+CBM34+GH13+CBM20
  L0P96_03490 [XWN53737.1]
CBM48+GH13
  L0P96_09520 (GlgB) [XWN53826.1]
CBM50
  L0P96_05080 [XWN53278.1]
  L0P96_10855 (YneA) [XWN51692.1]
  L0P96_09240 [XWN51402.1]
  L0P96_00785 [XWN52526.1]
  L0P96_05300 (SafA) [XWN53320.1]
CBM50+CBM50+CBM50
  L0P96_10025 (fragment) [XWN51542.1]
CBM68+CBM48+GH13
  L0P96_03095 (PulA) [XWN52940.1]